23S rRNA modification in Pseudorhizobium banfieldiae NT-26

Genome GCF_000967425.1 (Alphaproteobacteria); 7 of 12 orthologous groups present.

- RlmE, 23S rRNA U2552 (ribose-2'-O)-methylase RlmE/FtsJ (COG0293; EC 2.1.1.166): NT26_RS01845 (WP_052637100.1, 241 aa)
- RlmH, 23S rRNA pseudoU1915 N3-methylase RlmH (COG1576; EC 2.1.1.177): NT26_RS15160 (WP_052639928.1, 160 aa)
- RlmJ, 23S rRNA A2030 N6-methylase RlmJ (COG2961; EC 2.1.1.266): NT26_RS05580 (WP_052637815.1, 288 aa)
- RlmK, 23S rRNA G2069 N7-methylase RlmK or C1962 C5-methylase RlmI (COG1092; EC 2.1.1.264): NT26_RS00050 (WP_082077586.1, 362 aa)
- RlmN, 23S rRNA A2503 and tRNA A37 adenine C2-methylase RlmN (COG0820; EC 2.1.1.192): NT26_RS16795 (WP_052640409.1, 412 aa)
- RlhA, 23S rRNA C2501 and tRNA U34 5'-hydroxylation protein RlhA/YrrN/YrrO (COG0826): NT26_RS14360 (WP_052639662.1, 325 aa), NT26_RS14365 (WP_052642208.1, 313 aa)
- RluA, 23S rRNA- or tRNA-specific pseudouridine synthase RluA (COG0564; EC 5.4.99.28;EC 5.4.99.29): NT26_RS08230 (WP_052638324.1, 329 aa), NT26_RS12245 (WP_052639087.1, 341 aa)
Not found in this genome: RlmF (COG3129), RlmL (COG0116), RlmM (COG2933), MrnC (COG1939), YhaM (COG3481)
